Organism: Maricaulis salignorans. Proteins placed by automatic annotation (unreviewed entries).

Sub-pathway: L-cysteine from L-serine
Step 1 of 2: serine O-acetyltransferase (EC 2.3.1.30). Genes: SAMN04488568_11322 (A0A1G9TVJ7)
  L-serine + acetyl-CoA = O-acetyl-L-serine + CoA [RHEA:24560]

Pathway: L-cysteine biosynthesis (amino-acid biosynthesis) in Maricaulis salignorans.
